Pathway: Aminoacyl-tRNA biosynthesis - Bacteroides fragilis YCH46
KEGG pathway bfr00970
Organism: Bacteroides fragilis YCH46 (Prokaryotes > Bacteria > Bacteroidota > Bacteroides)
Genes are placed on KEGG's reference pathway by orthology. The organism may not use every step.
Class: Genetic Information Processing > Translation

Reactions
  L-Tyrosine => L-Tyrosyl-tRNA(Tyr). ATP + L-Tyrosine + tRNA(Tyr) <=> AMP + Diphosphate + L-Tyrosyl-tRNA(Tyr) (R02918, EC 6.1.1.1). Catalysed by tyrosyl-tRNA synthetase: BF0068.
  L-Alanine => L-Alanyl-tRNA. ATP + L-Alanine + tRNA(Ala) <=> AMP + Diphosphate + L-Alanyl-tRNA (R03038, EC 6.1.1.7). Catalysed by alanyl-tRNA synthetase: BF0761.
  L-Arginine => L-Arginyl-tRNA(Arg). ATP + L-Arginine + tRNA(Arg) <=> AMP + Diphosphate + L-Arginyl-tRNA(Arg) (R03646, EC 6.1.1.19). Catalysed by arginyl-tRNA synthetase: BF4421.
  L-Asparagine => L-Asparaginyl-tRNA(Asn). ATP + L-Asparagine + tRNA(Asn) <=> AMP + Diphosphate + L-Asparaginyl-tRNA(Asn) (R03648, EC 6.1.1.22). Catalysed by asparaginyl-tRNA synthetase: BF4016.
  L-Cysteine => L-Cysteinyl-tRNA(Cys). ATP + L-Cysteine + tRNA(Cys) <=> AMP + Diphosphate + L-Cysteinyl-tRNA(Cys) (R03650, EC 6.1.1.16). Catalysed by cysteinyl-tRNA synthetase: BF0196.
  L-Glutamine => Glutaminyl-tRNA. ATP + L-Glutamine + tRNA(Gln) <=> AMP + Diphosphate + Glutaminyl-tRNA (R03652, EC 6.1.1.18). Catalysed by glutaminyl-tRNA synthetase: BF2758.
  Glycine => Glycyl-tRNA(Gly). ATP + Glycine + tRNA(Gly) <=> AMP + Diphosphate + Glycyl-tRNA(Gly) (R03654, EC 6.1.1.14). Catalysed by glycyl-tRNA synthetase: BF0412.
  L-Histidine => L-Histidyl-tRNA(His). ATP + L-Histidine + tRNA(His) <=> AMP + Diphosphate + L-Histidyl-tRNA(His) (R03655, EC 6.1.1.21). Catalysed by histidyl-tRNA synthetase: BF3416.
  L-Isoleucine => L-Isoleucyl-tRNA(Ile). ATP + L-Isoleucine + tRNA(Ile) <=> AMP + Diphosphate + L-Isoleucyl-tRNA(Ile) (R03656, EC 6.1.1.5). Catalysed by isoleucyl-tRNA synthetase: BF2275.
  L-Leucine => L-Leucyl-tRNA. ATP + L-Leucine + tRNA(Leu) <=> AMP + Diphosphate + L-Leucyl-tRNA (R03657, EC 6.1.1.4). Catalysed by leucyl-tRNA synthetase: BF4586.
  L-Lysine => L-Lysyl-tRNA. ATP + L-Lysine + tRNA(Lys) <=> AMP + Diphosphate + L-Lysyl-tRNA (R03658, EC 6.1.1.6). Catalysed by lysyl-tRNA synthetase, class II: BF3810.
  L-Methionine => L-Methionyl-tRNA. ATP + L-Methionine + tRNA(Met) <=> AMP + Diphosphate + L-Methionyl-tRNA (R03659, EC 6.1.1.10). Catalysed by methionyl-tRNA synthetase: BF4503.
  L-Methionyl-tRNA + 10-Formyltetrahydrofolate <=> Tetrahydrofolate + N-Formylmethionyl-tRNA (R03940, EC 2.1.2.9). Catalysed by methionyl-tRNA formyltransferase: BF3903.
  L-Phenylalanine => L-Phenylalanyl-tRNA(Phe). ATP + L-Phenylalanine + tRNA(Phe) <=> AMP + Diphosphate + L-Phenylalanyl-tRNA(Phe) (R03660, EC 6.1.1.20). Catalysed by phenylalanyl-tRNA synthetase alpha chain: BF3266; phenylalanyl-tRNA synthetase beta chain: BF2565.
  L-Proline => L-Prolyl-tRNA(Pro). ATP + L-Proline + tRNA(Pro) <=> AMP + Diphosphate + L-Prolyl-tRNA(Pro) (R03661, EC 6.1.1.15). Catalysed by prolyl-tRNA synthetase: BF2434.
  L-Serine => L-Seryl-tRNA(Ser). ATP + L-Serine + tRNA(Ser) <=> AMP + Diphosphate + L-Seryl-tRNA(Ser) (R03662, EC 6.1.1.11). Catalysed by seryl-tRNA synthetase: BF1007.
  L-Threonine => L-Threonyl-tRNA(Thr). ATP + L-Threonine + tRNA(Thr) <=> AMP + Diphosphate + L-Threonyl-tRNA(Thr) (R03663, EC 6.1.1.3). Catalysed by threonyl-tRNA synthetase: BF1687.
  L-Tryptophan => L-Tryptophanyl-tRNA(Trp). ATP + L-Tryptophan + tRNA(Trp) <=> AMP + Diphosphate + L-Tryptophanyl-tRNA(Trp) (R03664, EC 6.1.1.2). Catalysed by tryptophanyl-tRNA synthetase: BF4036.
  L-Valine => L-Valyl-tRNA(Val). ATP + L-Valine + tRNA(Val) <=> AMP + Diphosphate + L-Valyl-tRNA(Val) (R03665, EC 6.1.1.9). Catalysed by valyl-tRNA synthetase: BF1050.
  L-Aspartate => L-Aspartyl-tRNA(Asp). tRNA(Asp) + L-Aspartate + ATP <=> L-Aspartyl-tRNA(Asp) + Diphosphate + AMP (R05577, EC 6.1.1.12). Catalysed by aspartyl-tRNA synthetase: BF2379.
  L-Glutamate => L-Glutamyl-tRNA(Glu). tRNA(Glu) + L-Glutamate + ATP <=> L-Glutamyl-tRNA(Glu) + Diphosphate + AMP (R05578, EC 6.1.1.17). Catalysed by glutamyl-tRNA synthetase: BF4206.
  L-Serine => L-Seryl-tRNA(Sec). ATP + L-Serine + tRNA(Sec) <=> AMP + Diphosphate + L-Seryl-tRNA(Sec) (R08218, EC 6.1.1.11). Catalysed by seryl-tRNA synthetase: BF1007.

Other genes on the map
  BFtRNA39: tRNA-Ala [K14218]
  BFtRNA44: tRNA-Ala [K14218]
  BFtRNA45: tRNA-Ala [K14218]
  BFtRNA52: tRNA-Ala [K14218]
  BFtRNA57: tRNA-Ala [K14218]
  BFtRNA60: tRNA-Ala [K14218]
  BFtRNA73: tRNA-Ala [K14218]
  BFtRNA24: tRNA-Arg [K14219]
  BFtRNA29: tRNA-Arg [K14219]
  BFtRNA30: tRNA-Arg [K14219]
  BFtRNA31: tRNA-Arg [K14219]
  BFtRNA51: tRNA-Arg [K14219]
  BFtRNA71: tRNA-Arg [K14219]
  BFtRNA69: tRNA-Asn [K14220]
  BFtRNA70: tRNA-Asn [K14220]
  BFtRNA23: tRNA-Asp [K14221]
  BFtRNA41: tRNA-Asp [K14221]
  BFtRNA42: tRNA-Asp [K14221]
  BFtRNA17: tRNA-Cys [K14222]
  BFtRNA01: tRNA-Gln [K14223]
  BFtRNA11: tRNA-Gln [K14223]
  BFtRNA02: tRNA-Glu [K14224]
  BFtRNA21: tRNA-Glu [K14224]
  BFtRNA04: tRNA-Gly [K14225]
  BFtRNA12: tRNA-Gly [K14225]
  BFtRNA32: tRNA-Gly [K14225]
  BFtRNA33: tRNA-Gly [K14225]
  BFtRNA35: tRNA-Gly [K14225]
  BFtRNA38: tRNA-Gly [K14225]
  BFtRNA64: tRNA-Gly [K14225]
  BFtRNA43: tRNA-His [K14226]
  BFtRNA40: tRNA-Ile [K14227]
  BFtRNA46: tRNA-Ile [K14227]
  BFtRNA53: tRNA-Ile [K14227]
  BFtRNA58: tRNA-Ile [K14227]
  BFtRNA61: tRNA-Ile [K14227]
  BFtRNA74: tRNA-Ile [K14227]
  BFtRNA03: tRNA-Leu [K14228]
  BFtRNA05: tRNA-Leu [K14228]
  BFtRNA34: tRNA-Leu [K14228]
  BFtRNA36: tRNA-Leu [K14228]
  BFtRNA37: tRNA-Leu [K14228]
  BFtRNA68: tRNA-Leu [K14228]
  BFtRNA09: tRNA-Lys [K14229]
  BFtRNA22: tRNA-Lys [K14229]
  BFtRNA25: tRNA-Lys [K14229]
  BFtRNA26: tRNA-Lys [K14229]
  BFtRNA08: tRNA-Met [K14230]
  BFtRNA59: tRNA-Met [K14230]
  BFtRNA72: tRNA-Met [K14230]
  BFtRNA07: tRNA-Phe [K14231]
  BFtRNA47: tRNA-Phe [K14231]
  BFtRNA06: tRNA-Pro [K14232]
  BFtRNA10: tRNA-Pro [K14232]
  BFtRNA27: tRNA-Pro [K14232]
  BFtRNA28: tRNA-Pro [K14232]
  BFtRNA15: tRNA-Ser [K14233]
  BFtRNA16: tRNA-Ser [K14233]
  BFtRNA20: tRNA-Ser [K14233]
  BFtRNA50: tRNA-Ser [K14233]
  BFtRNA67: tRNA-Pseudo [K14233]
  BFtRNA14: tRNA-Thr [K14234]
  BFtRNA18: tRNA-Thr [K14234]
  BFtRNA19: tRNA-Thr [K14234]
  BFtRNA63: tRNA-Thr [K14234]
  BFtRNA66: tRNA-Thr [K14234]
  BFtRNA49: tRNA-Trp [K14235]
  BFtRNA62: tRNA-Trp [K14235]
  BFtRNA13: tRNA-Tyr [K14236]
  BFtRNA65: tRNA-Tyr [K14236]
  BFtRNA54: tRNA-Val [K14237]
  BFtRNA55: tRNA-Val [K14237]
  BFtRNA56: tRNA-Val [K14237]
